Organism: Marinobacter nitratireducens. Proteins placed by automatic annotation (unreviewed entries).

Sub-pathway: AMP from ADP
Step 1 of 1: adenylate kinase (EC 2.7.4.3). Genes: adk (D777_02205, A0A072N1G7)
  AMP + ATP = 2 ADP [RHEA:12973]

Sub-pathway: AMP from adenine
Step 1 of 1: adenine phosphoribosyltransferase (EC 2.4.2.7). Genes: apt (D777_01839, A0A072NEG3)
  AMP + diphosphate = 5-phospho-alpha-D-ribose 1-diphosphate + adenine [RHEA:16609]

Pathway: AMP biosynthesis via salvage pathway (purine metabolism) in Marinobacter nitratireducens.
